Organism: Entomospira culicis BR151, genome GCF_028748145.1 (Spirochaetota); 3 of 13 orthologous groups of one pathway present.

- CoaBC, Phosphopantothenoylcysteine synthetase (COG0452; EC 4.1.1.36;EC 6.3.2.5): PVA46_RS01545 (WP_167695020.1, 259 aa), PVA46_RS01550 (WP_167695021.1, 185 aa)
- CoaD, Phosphopantetheine adenylyltransferase (COG0669; EC 2.7.7.3): PVA46_RS01315 (WP_167694976.1, 161 aa)
- CoaE, Dephospho-CoA kinase (COG0237; EC 2.7.1.24): PVA46_RS00375 (WP_167694768.1, 194 aa)
Not found in this genome: PanB (COG0413), PanE (COG1893), PanD (COG0853), GadA (COG0076), PanC (COG0414), aPPS (COG1701), CoaA (COG1072), PanK (COG5146), PoK (COG1829), CAB4 (COG1019)

Pathway or system: Pantothenate/CoA biosynthesis.
